MapMan bin: Vesicle trafficking > endocytic trafficking > ESCRT-mediated sorting > regulatory protein (ISTL)
Species: Physcomitrium patens
Database: MapMan bin assignment (MapMan store resource 542)
Identifier: 22.3.1.5
Parent bin: Vesicle trafficking > endocytic trafficking > ESCRT-mediated sorting

Genes assigned to this bin (4):
pp3c10_1180v3.1, pp3c14_9750v3.1, pp3c1_18360v3.1, pp3c2_13590v3.1
